TCA cycle in Marivivens JLT3646

Genome GCF_001908835.1 (Alphaproteobacteria); 13 of 16 orthologous groups present.

- GltA, Citrate synthase (COG0372; EC 2.3.3.16): BSK21_RS07505 (WP_067545526.1, 431 aa)
- AcnB, Aconitase B (COG1049; EC 4.2.1.3): BSK21_RS05995 (WP_067547879.1, 928 aa)
- Icd, Isocitrate dehydrogenase (COG0538; EC 1.1.1.42): BSK21_RS06095 (WP_067547752.1, 404 aa)
- IcdM, Isocitrate dehydrogenase (COG2838; EC 1.1.1.42): BSK21_RS03165 (WP_074038953.1, 730 aa)
- LeuB, Isocitrate dehydrogenase (COG0473; EC 1.1.1.42): BSK21_RS12920 (WP_067547255.1, 368 aa)
- SucA, 2-oxoglutarate dehydrogenase complex, dehydrogenase (E1) component (COG0567; EC 1.2.4.2): BSK21_RS11470 (WP_067550688.1, 989 aa)
- SucD, Succinyl-CoA synthetase, alpha subunit (COG0074; EC 6.2.1.5): BSK21_RS11460 (WP_067550686.1, 294 aa)
- SucC, Succinyl-CoA synthetase, beta subunit (COG0045; EC 6.2.1.5): BSK21_RS11455 (WP_067550685.1, 398 aa)
- SdhA, Succinate dehydrogenase, flavoprotein subunit (COG1053; EC 1.3.5.1): BSK21_RS05720 (WP_067548675.1, 468 aa), BSK21_RS11410 (WP_067550676.1, 601 aa)
- SdhB/FrdB, Succinate dehydrogenase, Fe-S protein subunit (COG0479; EC 1.3.5.1): BSK21_RS11390 (WP_067550673.1, 259 aa)
- FumC, Fumarase hydratase, class II (COG0114; EC 4.2.1.2): BSK21_RS07175 (WP_067545346.1, 464 aa)
- Mdh, Malate dehydrogenase (COG0039; EC 1.1.1.37): BSK21_RS11450 (WP_067550684.1, 320 aa)
- AllD, Malate dehydrogenase (COG2055; EC 1.1.1.37): BSK21_RS09390 (WP_067548468.1, 336 aa)
Not found in this genome: AcnA (COG1048), TtdA (COG1951), FumA (COG1838)
